EMBL GEMs Rhodococcus pyridinivorans SB3094: Murein Biosynthesis
Organism: Rhodococcus pyridinivorans SB3094
3 reactions and 4 genes.
The model file names no subsystems; reactions are grouped by the subsystem or pathway that their identifiers have in BiGG, VMH, KEGG or MetaCyc, so a group may be only a fragment of its pathway.

1. Murein polymerizing transglycosylase (MPTG)
   2 Undecaprenyl-diphospho-N-acetylmuramoyl-(N-acetylglucosamine)-L-ala-D-glu-meso-2,6-diaminopimeloyl-D-ala-D-ala [cytosol] -> 2 H+ [cytosol] + 2 Undecaprenyl diphosphate [cytosol] + Two linked disacharide pentapeptide murein units (uncrosslinked, middle of chain) [periplasm]
   Genes: Y013_RS15565 [WP_024102479_1]

2. Murein crosslinking transpeptidase 1A:(A2pm->D-ala) (periplasm) (MCTP1App)
   Two linked disacharide pentapeptide murein units (uncrosslinked, middle of chain) -> D-Alanine + Two disacharide linked murein units, pentapeptide crosslinked tetrapeptide (A2pm->D-ala) (middle of chain)  (periplasm)
   Genes: Y013_RS11365 [WP_024102067_1] or Y013_RS23225 [WP_024103617_1]

3. Murein D,D-carboxypeptidase (murein5px4p) (periplasm) (MDDCP1pp), EC 3.4.16.4
   H2O + Two disacharide linked murein units, pentapeptide crosslinked tetrapeptide (A2pm->D-ala) (middle of chain) -> D-Alanine + Two disacharide linked murein units, tetrapeptide corsslinked tetrapeptide (A2pm->D-ala) (middle of chain)  (periplasm)
   Genes: dacB [WP_024102836_1]